One subsystem of Gut microbiome atlas model msp_1422, a genome-scale metabolic model of unclassified Ruminococcaceae (metagenomic species pangenome msp_1422): 11 reactions.
The model file names no subsystems; reactions are grouped by the subsystem or pathway that their identifiers have in BiGG, VMH, KEGG or MetaCyc, so a group may be only a fragment of its pathway.

1. ATP:NAD+ 2'-phosphotransferase, EC 2.7.1.23
   ATP + NAD -> NADP + ADP  (cytosol)

2. L-aspartate oxidase, EC 1.4.3.16
   O2 + L-Aspartate -> H2O2 + H+ + Iminoaspartate  (cytosol)

3. quinolinate synthase, EC 2.5.1.72
   Glycerone-phosphate + Iminoaspartate -> 2 H2O + Phosphate + H+ + Quinolinate  (cytosol)

4. Nicotinamide-D-ribonucleotide amidohydrolase, EC 3.5.1.42
   H2O + Nicotinamide ribonucleotide -> NH3 + Nicotinate ribonucleotide  (cytosol)

5. Nicotinate D-ribonucleotide:pyrophosphate phosphoribosyltransferase, EC 2.4.2.11
   PPi + Nicotinate ribonucleotide <-> H+ + PRPP + Niacin  (cytosol)

6. Nicotinate D-ribonucleoside:orthophosphate ribosyltransferase, EC 2.4.2.1
   Phosphate + Nicotinate D-ribonucleoside <-> Niacin + Ribose 1-phosphate  (cytosol)

7. N-Ribosylnicotinamide:orthophosphate ribosyltransferase, EC 2.4.2.1
   Phosphate + N-Ribosylnicotinamide <-> Nicotinamide + Ribose 1-phosphate  (cytosol)

8. ATP:nicotinamide-nucleotide adenylyltransferase, EC 2.7.7.1, 2.7.7.18
   ATP + Nicotinate ribonucleotide <-> PPi + Deamido-NAD  (cytosol)

9. Deamido-NAD+:L-glutamine amido-ligase (AMP-forming), EC 6.3.5.1
   H2O + ATP + L-Glutamine + Deamido-NAD -> NAD + PPi + AMP + L-Glutamate  (cytosol)

10. Nicotinate D-ribonucleotide phosphohydrolase, EC 3.1.3.5
   H2O + Nicotinate ribonucleotide -> Phosphate + H+ + Nicotinate D-ribonucleoside  (cytosol)

11. Nicotinamide ribonucleotide phosphohydrolase, EC 3.1.3.5
   H2O + Nicotinamide ribonucleotide -> Phosphate + H+ + N-Ribosylnicotinamide  (cytosol)

Subsystem: Nicotinate and nicotinamide metabolism